Oxidative Phosphorylation in Sphingobium xenophagum NBRC 107872
Subsystem of EMBL GEMs Sphingobium xenophagum NBRC 107872, a genome-scale metabolic model of Sphingobium xenophagum NBRC 107872. It holds 17 reactions and 25 genes.
The model file names no subsystems; reactions are grouped by the subsystem or pathway that their identifiers have in BiGG, VMH, KEGG or MetaCyc, so a group may be only a fragment of its pathway.

1. Cytochrome oxidase bd (ubiquinol-8: 2 protons) (periplasm)
   2 H+ [cytosol] + 0.5 O2 [cytosol] + Ubiquinol-8 [cytosol] => H2O [cytosol] + Ubiquinone-8 [cytosol] + 2 H+ [periplasm]
   Genes: WP_019054388.1 and WP_019054389.1

2. Cytochrome oxidase bo3 (ubiquinol-8: 2.5 protons)
   2.5 H+ [cytosol] + 0.5 O2 [cytosol] + Ubiquinol-8 [cytosol] => H2O [cytosol] + Ubiquinone-8 [cytosol] + 2.5 H+ [extracellular space]
   Genes: cyoC and WP_019053818.1 and WP_019053819.1 and WP_019053820.1

3. Cytochrome oxidase bo3 (ubiquinol-8: 4 protons) (periplasm)
   4 H+ [cytosol] + 0.5 O2 [cytosol] + Ubiquinol-8 [cytosol] => H2O [cytosol] + Ubiquinone-8 [cytosol] + 4 H+ [periplasm]
   Genes: cyoC and WP_019053818.1 and WP_019053819.1 and WP_019053820.1

4. Glycerol-3-phosphate dehydrogenase (ubiquinone-8)
   Glycerol 3-phosphate + Ubiquinone-8 => Dihydroxyacetone phosphate + Ubiquinol-8  (cytosol)
   Genes: CJD35_RS17930

5. Glucose dehydrogenase (ubiquinone-8 as acceptor)
   Ubiquinone-8 [cytosol] + D-Glucose [extracellular space] + H2O [extracellular space] => Ubiquinol-8 [cytosol] + D-Gluconate [extracellular space] + H+ [extracellular space]
   Genes: CJD35_RS15650

6. Glucose dehydrogenase (ubiquinone-8 as acceptor) (periplasm)
   Ubiquinone-8 [cytosol] + D-Glucose [periplasm] + H2O [periplasm] => Ubiquinol-8 [cytosol] + D-Gluconate [periplasm] + H+ [periplasm]
   Genes: CJD35_RS15650 or WP_019052611.1 or WP_026149417.1

7. NADH dehydrogenase (menaquinone-8 & 0 protons)
   H+ + Menaquinone 8 + Nicotinamide adenine dinucleotide - reduced => Menaquinol 8 + Nicotinamide adenine dinucleotide  (cytosol)
   Genes: WP_019053237.1

8. NADH dehydrogenase (ubiquinone-8 )
   H+ + Nicotinamide adenine dinucleotide - reduced + Ubiquinone-8 => Nicotinamide adenine dinucleotide + Ubiquinol-8  (cytosol)
   Genes: WP_019053661.1

9. NADPH Quinone Reductase (Ubiquinone-8)
   H+ + Nicotinamide adenine dinucleotide phosphate - reduced + Ubiquinone-8 => Nicotinamide adenine dinucleotide phosphate + Ubiquinol-8  (cytosol)
   Genes: WP_019053140.1

10. NADPH Quinone Reductase (Menaquinone-8)
   H+ + Menaquinone 8 + Nicotinamide adenine dinucleotide phosphate - reduced => Menaquinol 8 + Nicotinamide adenine dinucleotide phosphate  (cytosol)
   Genes: WP_019053237.1

11. NAD transhydrogenase, EC 1.6.1.3
   Nicotinamide adenine dinucleotide + Nicotinamide adenine dinucleotide phosphate - reduced => Nicotinamide adenine dinucleotide - reduced + Nicotinamide adenine dinucleotide phosphate  (cytosol)
   Genes: (CJD35_RS11010 and WP_019051443.1) or (WP_019051443.1 and WP_019051445.1)

12. Nitrite Reductase (NADH), EC 1.7.1.4
   5 H+ + 3 Nicotinamide adenine dinucleotide - reduced + Nitrite => 2 H2O + 3 Nicotinamide adenine dinucleotide + Ammonium  (cytosol)
   Genes: WP_019052800.1 and WP_019052801.1

13. Pyruvate oxidase
   H2O + Pyruvate + Ubiquinone-8 => Acetate + CO2 + Ubiquinol-8  (cytosol)
   Genes: WP_017181259.1

14. QRr
   H+ + Nicotinamide adenine dinucleotide phosphate - reduced + Ubiquinone => Nicotinamide adenine dinucleotide phosphate + Ubiquinol  (cytosol)
   Genes: WP_026149592.1

15. NAD(P) transhydrogenase, EC 1.6.1.1
   Nicotinamide adenine dinucleotide - reduced [cytosol] + Nicotinamide adenine dinucleotide phosphate [cytosol] + 2 H+ [extracellular space] => 2 H+ [cytosol] + Nicotinamide adenine dinucleotide [cytosol] + Nicotinamide adenine dinucleotide phosphate - reduced [cytosol]
   Genes: WP_019051443.1 and WP_019051445.1

16. NAD(P) transhydrogenase (periplasm), EC 1.6.1.1
   Nicotinamide adenine dinucleotide - reduced [cytosol] + Nicotinamide adenine dinucleotide phosphate [cytosol] + 2 H+ [periplasm] => 2 H+ [cytosol] + Nicotinamide adenine dinucleotide [cytosol] + Nicotinamide adenine dinucleotide phosphate - reduced [cytosol]
   Genes: (CJD35_RS11010 and WP_019051443.1) or (WP_019051443.1 and WP_019051445.1)

17. Thioredoxin reductase (NADPH), EC 1.8.1.9
   H+ + Nicotinamide adenine dinucleotide phosphate - reduced + Oxidized thioredoxin => Nicotinamide adenine dinucleotide phosphate + Reduced thioredoxin  (cytosol)
   Genes: WP_019053776.1 or WP_019054125.1 or WP_019054616.1 or (trxA and WP_019053776.1) or (WP_019053089.1 and WP_019053776.1)